A KEGG organism pathway
Organism: Streptomyces camelliae (Prokaryotes > Bacteria > Actinomycetota > Streptomyces)
The steps and any description are KEGG's general ones. This genome's genes are matched to them by orthology.

Reaction sequence 1:
1) L-Glutamate => N-Acetyl-L-glutamate. Acetyl-CoA + L-Glutamate <=> CoA + N-Acetyl-L-glutamate (R00259, EC 2.3.1.1). Catalysed by amino-acid N-acetyltransferase: O1G22_18490; glutamate N-acetyltransferase / amino-acid N-acetyltransferase: argJ (O1G22_15280), argJ (O1G22_33800); N-acetylglutamate synthase: O1G22_15000.
2) N-Acetyl-L-glutamate => N-Acetyl-L-glutamate 5-phosphate. ATP + N-Acetyl-L-glutamate <=> ADP + N-Acetyl-L-glutamate 5-phosphate (R02649, EC 2.7.2.8). Catalysed by acetylglutamate kinase: argB (O1G22_20870), argB (O1G22_33805), O1G22_44230.
3) N-Acetyl-L-glutamate 5-phosphate => N-Acetyl-L-glutamate 5-semialdehyde. N-Acetyl-L-glutamate 5-semialdehyde + Orthophosphate + NADP+ <=> N-Acetyl-L-glutamate 5-phosphate + NADPH + H+ (R03443, EC 1.2.1.38). Catalysed by N-acetyl-gamma-glutamyl-phosphate reductase: argC (O1G22_33795).
4) N-Acetyl-L-glutamate 5-semialdehyde => N-Acetylornithine. N-Acetylornithine + 2-Oxoglutarate <=> N-Acetyl-L-glutamate 5-semialdehyde + L-Glutamate (R02283, EC 2.6.1.11). Catalysed by acetylornithine/N-succinyldiaminopimelate aminotransferase: O1G22_33810.
5) N-Acetylornithine => L-Ornithine. N-Acetylornithine + H2O <=> Acetate + L-Ornithine (R00669, EC 3.5.1.16). Catalysed by acetylornithine deacetylase: O1G22_18070. Alternatively: N-Acetylornithine + L-Glutamate <=> L-Ornithine + N-Acetyl-L-glutamate (R02282, EC 2.3.1.35). Catalysed by glutamate N-acetyltransferase / amino-acid N-acetyltransferase: argJ.

Reaction sequence 2:
1) Ammonia => L-Glutamine. ATP + L-Glutamate + Ammonia <=> ADP + Orthophosphate + L-Glutamine (R00253, EC 6.3.1.2). Catalysed by glutamine synthetase: O1G22_06760, glnA (O1G22_29855), O1G22_30000, glnA (O1G22_30190), O1G22_33630, O1G22_42200.
2) L-Glutamine => Carbamoyl phosphate. 2 ATP + L-Glutamine + HCO3- + H2O <=> 2 ADP + Orthophosphate + L-Glutamate + Carbamoyl phosphate (R00575, EC 6.3.5.5). Catalysed by carbamoyl-phosphate synthase large subunit: carB (O1G22_34385); carbamoyl-phosphate synthase small subunit: carA (O1G22_34380).
3) Carbamoyl phosphate => L-Citrulline. Carbamoyl phosphate + L-Ornithine <=> Orthophosphate + L-Citrulline (R01398, EC 2.1.3.3). Catalysed by ornithine carbamoyltransferase: argF (O1G22_10490).
4) L-Citrulline => N-(L-Arginino)succinate. ATP + L-Citrulline + L-Aspartate <=> AMP + Diphosphate + N-(L-Arginino)succinate (R01954, EC 6.3.4.5). Catalysed by argininosuccinate synthase: argG (O1G22_03740), O1G22_33890.
5) N-(L-Arginino)succinate => L-Arginine. N-(L-Arginino)succinate <=> Fumarate + L-Arginine (R01086, EC 4.3.2.1). Catalysed by argininosuccinate lyase: argH (O1G22_33895), argH (O1G22_40840).
6) L-Arginine => CO2 + Ammonia. L-Arginine + 2 H2O <=> L-Ornithine + CO2 + 2 Ammonia (R13308, EC 3.5.3.27). Catalysed by arginine dihydrolase: O1G22_35710.

Further reactions:
  N-Acetyl-L-citrulline => L-Citrulline. N-Acetyl-L-citrulline + H2O <=> Acetate + L-Citrulline (R09107, EC 3.5.1.16). Catalysed by acetylornithine deacetylase: O1G22_18070.
  L-Glutamate <=> Ammonia. L-Glutamate + NAD+ + H2O <=> 2-Oxoglutarate + Ammonia + NADH + H+ (R00243, EC 1.4.1.2, 1.4.1.3). Catalysed by glutamate dehydrogenase (NAD(P)+): O1G22_06865; glutamate dehydrogenase: O1G22_25530.
  L-Glutamate <=> Ammonia. L-Glutamate + NADP+ + H2O <=> 2-Oxoglutarate + Ammonia + NADPH + H+ (R00248, EC 1.4.1.3). Catalysed by glutamate dehydrogenase (NAD(P)+): O1G22_06865.
  L-Arginine <=> L-Citrulline. L-Arginine + H2O <=> L-Citrulline + Ammonia (R00552, EC 3.5.3.6). Catalysed by arginine deiminase: O1G22_10495.
  L-Glutamine => Ammonia. L-Glutamine + H2O <=> L-Glutamate + Ammonia (R00256, EC 3.5.1.2, 6.3.5.5). Catalysed by glutaminase: O1G22_37180; carbamoyl-phosphate synthase large subunit: carB; carbamoyl-phosphate synthase small subunit: carA; phosphoribosylformylglycinamidine synthase subunit PurQ / glutaminase: purQ (O1G22_21940).
  Urea <=> Urea-1-carboxylate. ATP + Urea + HCO3- <=> ADP + Orthophosphate + Urea-1-carboxylate (R00774, EC 6.3.4.6). Catalysed by urea/guanidine carboxylase: uca (O1G22_00515).
  Urea-1-carboxylate => CO2. Urea-1-carboxylate + H2O <=> 2 CO2 + 2 Ammonia (R00005, EC 3.5.1.54). Catalysed by allophanate hydrolase: O1G22_00520.
  Urea => Ammonia + HCO3-. Urea + 2 H2O <=> HCO3- + 2 Ammonia (R13420, EC 3.5.1.5). Catalysed by urease subunit alpha: O1G22_12955, O1G22_35665; urease subunit beta: O1G22_35660; urease subunit gamma: O1G22_35655, O1G22_39445; urease subunit gamma/beta: ureA (O1G22_12960).
  2-Oxoglutarate => L-Glutamate. L-Alanine + 2-Oxoglutarate <=> Pyruvate + L-Glutamate (R00258, EC 2.6.1.2). Catalysed by alanine-synthesizing transaminase: O1G22_09075, O1G22_15620.
  2-Oxoglutarate => L-Glutamate. L-Aspartate + 2-Oxoglutarate <=> Oxaloacetate + L-Glutamate (R00355, EC 2.6.1.1). Catalysed by aspartate aminotransferase: O1G22_00410, O1G22_17235.

The pathway described above: Arginine biosynthesis - Streptomyces camelliae
KEGG pathway scaj00220
Class: Metabolism > Amino acid metabolism

Modules complete in this genome:
  Ornithine biosynthesis, glutamate => ornithine (M00028)
  Arginine biosynthesis, ornithine => arginine (M00844)
  Ornithine-ammonia cycle (M00978)
